Organism: Luteococcus japonicus LSP_Lj1. Proteins placed by automatic annotation (unreviewed entries).

Other members. Genes: FM114_13880 (A0A1R4KFM0)

Pathway: protein glycosylation (protein modification) in Luteococcus japonicus LSP_Lj1.
